L-arginine degradation via ADI pathway in Nocardioides iriomotensis

Class: Amino-acid degradation. Proteins placed by automatic annotation (unreviewed entries).

Sub-pathway: carbamoyl phosphate from L-arginine
Step 1 of 2: arginine deiminase (EC 3.5.3.6). Genes: arcA (ETU37_18355, A0A4Q5IYK0), arcA (ETU37_13225, A0A4Q5IZ92), arcA (ETU37_15430, A0A4Q5IZX6), arcA (ETU37_08230, A0A4Q5J2X6)
  L-arginine + H2O = L-citrulline + NH4(+) [RHEA:19597]
